5-phospho-alpha-D-ribose 1-diphosphate biosynthesis in Corallococcus macrosporus DSM 14697

Class: Metabolic intermediate biosynthesis. Proteins placed by automatic annotation (unreviewed entries).

Sub-pathway: 5-phospho-alpha-D-ribose 1-diphosphate from D-ribose 5-phosphate (route I)
Step 1 of 1: ribose-phosphate diphosphokinase (EC 2.7.6.1). Genes: prs (MYMAC_004962, A0A250JZN6)
  D-ribose 5-phosphate + ATP = 5-phospho-alpha-D-ribose 1-diphosphate + AMP + H(+) [RHEA:15609]
